Thiamine diphosphate biosynthesis in Bordetella genomosp. 12

Class: Cofactor biosynthesis. Proteins placed by automatic annotation (unreviewed entries).

Sub-pathway: thiamine phosphate from 4-amino-2-methyl-5-diphosphomethylpyrimidine and 4-methyl-5-(2-phosphoethyl)-thiazole
Step 1 of 1: thiamine phosphate synthase (EC 2.5.1.3). Genes: thiE (CAL22_02635, A0A261VTL9)
  2-[(2R,5Z)-2-carboxy-4-methylthiazol-5(2H)-ylidene]ethyl phosphate + 4-amino-2-methyl-5-(diphosphooxymethyl)pyrimidine + 2 H(+) = thiamine phosphate + CO2 + diphosphate [RHEA:47844]
  2-(2-carboxy-4-methylthiazol-5-yl)ethyl phosphate + 4-amino-2-methyl-5-(diphosphooxymethyl)pyrimidine + 2 H(+) = thiamine phosphate + CO2 + diphosphate [RHEA:47848]
  4-methyl-5-(2-phosphooxyethyl)-thiazole + 4-amino-2-methyl-5-(diphosphooxymethyl)pyrimidine + H(+) = thiamine phosphate + diphosphate [RHEA:22328]

Sub-pathway: thiamine diphosphate from thiamine phosphate
Step 1 of 1: thiamine-phosphate kinase (EC 2.7.4.16). Genes: thiL (CAL22_17590, A0A261VCX6)
  thiamine phosphate + ATP = thiamine diphosphate + ADP [RHEA:15913]

Not placed at a step:
Member: phosphomethylpyrimidine synthase (EC 4.1.99.17). Genes: thiC (CAL22_19720, A0A261VDV1)
  5-amino-1-(5-phospho-beta-D-ribosyl)imidazole + S-adenosyl-L-methionine = 4-amino-2-methyl-5-(phosphooxymethyl)pyrimidine + CO + 5'-deoxyadenosine + formate + L-methionine + 3 H(+) [RHEA:24840]
Member: thiazole synthase (EC 2.8.1.10). Genes: thiG (CAL22_02330, A0A261VV58)
  [ThiS sulfur-carrier protein]-C-terminal-Gly-aminoethanethioate + 2-iminoacetate + 1-deoxy-D-xylulose 5-phosphate = [ThiS sulfur-carrier protein]-C-terminal Gly-Gly + 2-[(2R,5Z)-2-carboxy-4-methylthiazol-5(2H)-ylidene]ethyl phosphate + 2 H2O + H(+) [RHEA:26297]
Other members. Genes: CAL22_02640 (A0A261VUF4), CAL22_02325 (A0A261VVT0)
